2494701.30 (emmamglass/ProbioticsAndWomensHealth): Phenylpropanoid biosynthesis
Organism: Enterobacter chengduensis
4 reactions and 9 genes.
The model file names no subsystems; reactions are grouped by the subsystem or pathway that their identifiers have in BiGG, VMH, KEGG or MetaCyc, so a group may be only a fragment of its pathway.
Identifiers like ern:BFV67_17435 are KEGG genes, often of other species, which seem to stand in for this genome's matching genes.

- 4-Coumarate + H+ -> 4-Vinylphenol + CO2 in the cytosol. phenylacrylic acid decarboxylase (EC 4.1.1.-), encoded by ern:BFV67_17435 or echg:FY206_17300.
- Caffeate + H+ -> 3,4-Dihydroxystyrene + CO2 in the cytosol. rxn02415 (EC 4.1.1.-), encoded by ern:BFV67_17435 or echg:FY206_17300.
- 5-Hydroxyferuloyl-CoA + S-Adenosyl-L-methionine <-> Sinapoyl-CoA + S-Adenosyl-homocysteine + H+ in the cytosol. S-Adenosyl-L-Methionine:Caffeoyl-Coa 3-O-Methyltransferase (EC 2.1.1.104), encoded by rca:Rcas_1933.
- beta-D-Glucosyl-2-coumarinate + H2O <-> 2-Coumarinate + beta-D-Glucose in the cytosol. Beta-D-Glucosyl-2-Coumarinate Glucohydrolase (EC 3.2.1.21), encoded by mfol:DXT68_14260 or now:GBF35_11770 or noa:BKM31_32915 or enc:ECL_02390 or lxy:O159_27230 or echg:FY206_16585.

Genes: ern:BFV67_17435, echg:FY206_17300, rca:Rcas_1933, mfol:DXT68_14260, now:GBF35_11770, noa:BKM31_32915, enc:ECL_02390, lxy:O159_27230, echg:FY206_16585